Regulon: Carubv10020567m.g targets
Species: Capsella rubella
Database: PlantRegMap
Method: promoter motif matches that lie in conserved elements or pass the FunTFBS conservation filter

Targets with a functional binding site (FunTFBS) (45):
Carubv10000091m.g, Carubv10000310m.g, Carubv10000711m.g, Carubv10001172m.g, Carubv10001175m.g, Carubv10002752m.g, Carubv10002932m.g, Carubv10003204m.g, Carubv10003214m.g, Carubv10004216m.g, Carubv10004734m.g, Carubv10005217m.g, Carubv10005236m.g, Carubv10005317m.g, Carubv10006092m.g, Carubv10006775m.g, Carubv10006957m.g, Carubv10007585m.g, Carubv10007866m.g, Carubv10008381m.g, Carubv10009551m.g, Carubv10010290m.g, Carubv10011408m.g, Carubv10011987m.g, Carubv10012279m.g,
Carubv10012543m.g, Carubv10012796m.g, Carubv10013229m.g, Carubv10013408m.g, Carubv10013584m.g, Carubv10014778m.g, Carubv10016992m.g, Carubv10017752m.g, Carubv10017836m.g, Carubv10018550m.g, Carubv10019104m.g, Carubv10019702m.g, Carubv10020190m.g, Carubv10022698m.g, Carubv10022778m.g, Carubv10023254m.g, Carubv10024267m.g, Carubv10024838m.g, Carubv10027793m.g, Carubv10027995m.g

Targets with a motif in a conserved element (244):
Carubv10020889m.g, Carubv10002303m.g, Carubv10004830m.g, Carubv10014629m.g, Carubv10014920m.g, Carubv10025464m.g, Carubv10013376m.g, Carubv10005947m.g, Carubv10005749m.g, Carubv10022909m.g, Carubv10012754m.g, Carubv10004127m.g, Carubv10024149m.g, Carubv10004937m.g, Carubv10022168m.g, Carubv10019921m.g, Carubv10015951m.g, Carubv10004866m.g, Carubv10007425m.g, Carubv10015463m.g, Carubv10006220m.g, Carubv10004473m.g, Carubv10008574m.g, Carubv10012755m.g, Carubv10010502m.g,
Carubv10005985m.g, Carubv10009437m.g, Carubv10012574m.g, Carubv10013780m.g, Carubv10012272m.g, Carubv10019743m.g, Carubv10023537m.g, Carubv10010323m.g, Carubv10015018m.g, Carubv10009652m.g, Carubv10020370m.g, Carubv10018438m.g, Carubv10018341m.g, Carubv10028459m.g, Carubv10024708m.g, Carubv10010957m.g, Carubv10022219m.g, Carubv10010134m.g, Carubv10006974m.g, Carubv10023311m.g, Carubv10015756m.g, Carubv10011546m.g, Carubv10024016m.g, Carubv10002266m.g, Carubv10000733m.g,
Carubv10010100m.g, Carubv10020845m.g, Carubv10026076m.g, Carubv10005064m.g, Carubv10003743m.g, Carubv10024612m.g, Carubv10028693m.g, Carubv10012846m.g, Carubv10004171m.g, Carubv10011929m.g, Carubv10019440m.g, Carubv10026552m.g, Carubv10005866m.g, Carubv10006355m.g, Carubv10017083m.g, Carubv10015595m.g, Carubv10015032m.g, Carubv10000970m.g, Carubv10013899m.g, Carubv10005222m.g, Carubv10015809m.g, Carubv10025525m.g, Carubv10017429m.g, Carubv10013192m.g, Carubv10021706m.g,
Carubv10003389m.g, Carubv10018676m.g, Carubv10013274m.g, Carubv10020320m.g, Carubv10025253m.g, Carubv10013220m.g, Carubv10016997m.g, Carubv10003331m.g, Carubv10021823m.g, Carubv10023262m.g, Carubv10018950m.g, Carubv10008671m.g, Carubv10011814m.g, Carubv10016242m.g, Carubv10006901m.g, Carubv10016153m.g, Carubv10027928m.g, Carubv10026836m.g, Carubv10027021m.g, Carubv10019871m.g, Carubv10027246m.g, Carubv10003931m.g, Carubv10016650m.g, Carubv10026865m.g, Carubv10007622m.g,
Carubv10007214m.g, Carubv10003172m.g, Carubv10007841m.g, Carubv10026220m.g, Carubv10022292m.g, Carubv10013460m.g, Carubv10008797m.g, Carubv10004198m.g, Carubv10023998m.g, Carubv10010339m.g, Carubv10015815m.g, Carubv10005019m.g, Carubv10012758m.g, Carubv10001670m.g, Carubv10021583m.g, Carubv10013801m.g, Carubv10014484m.g, Carubv10027528m.g, Carubv10007650m.g, Carubv10026261m.g, Carubv10024442m.g, Carubv10016956m.g, Carubv10014208m.g, Carubv10018685m.g, Carubv10011770m.g,
Carubv10014258m.g, Carubv10001111m.g, Carubv10003780m.g, Carubv10002090m.g, Carubv10012761m.g, Carubv10000064m.g, Carubv10012837m.g, Carubv10008251m.g, Carubv10013317m.g, Carubv10015149m.g, Carubv10005531m.g, Carubv10006494m.g, Carubv10021352m.g, Carubv10019795m.g, Carubv10000040m.g, Carubv10017777m.g, Carubv10009669m.g, Carubv10011014m.g, Carubv10010045m.g, Carubv10023594m.g, Carubv10026129m.g, Carubv10021451m.g, Carubv10028668m.g, Carubv10002681m.g, Carubv10016676m.g,
Carubv10016640m.g, Carubv10000362m.g, Carubv10003758m.g, Carubv10012765m.g, Carubv10007306m.g, Carubv10000633m.g, Carubv10010126m.g, Carubv10006608m.g, Carubv10009141m.g, Carubv10024989m.g, Carubv10016843m.g, Carubv10019199m.g, Carubv10008623m.g, Carubv10008771m.g, Carubv10024687m.g, Carubv10025670m.g, Carubv10009254m.g, Carubv10006719m.g, Carubv10011254m.g, Carubv10017281m.g, Carubv10016274m.g, Carubv10015921m.g, Carubv10013455m.g, Carubv10017306m.g, Carubv10024254m.g,
Carubv10005120m.g, Carubv10002659m.g, Carubv10026671m.g, Carubv10018855m.g, Carubv10002711m.g, Carubv10010358m.g, Carubv10008904m.g, Carubv10022709m.g, Carubv10011013m.g, Carubv10005772m.g, Carubv10002409m.g, Carubv10026253m.g, Carubv10013565m.g, Carubv10015333m.g, Carubv10021904m.g, Carubv10011155m.g, Carubv10009552m.g, Carubv10012604m.g, Carubv10027999m.g, Carubv10012757m.g, Carubv10025642m.g, Carubv10007274m.g, Carubv10006836m.g, Carubv10006593m.g, Carubv10017843m.g,
Carubv10009453m.g, Carubv10028492m.g, Carubv10014252m.g, Carubv10018949m.g, Carubv10003125m.g, Carubv10010171m.g, Carubv10024032m.g, Carubv10012508m.g, Carubv10012642m.g, Carubv10025523m.g, Carubv10009806m.g, Carubv10019094m.g, Carubv10025376m.g, Carubv10026389m.g, Carubv10004006m.g, Carubv10009849m.g, Carubv10022238m.g, Carubv10026435m.g, Carubv10015744m.g, Carubv10014115m.g, Carubv10014123m.g, Carubv10023554m.g, Carubv10004686m.g, Carubv10000547m.g, Carubv10005282m.g,
Carubv10005872m.g, Carubv10019322m.g, Carubv10004506m.g, Carubv10011584m.g, Carubv10014619m.g, Carubv10016984m.g, Carubv10012753m.g, Carubv10007623m.g, Carubv10015672m.g, Carubv10013966m.g, Carubv10004260m.g, Carubv10014117m.g, Carubv10006861m.g, Carubv10014922m.g, Carubv10017648m.g, Carubv10008508m.g, Carubv10014119m.g, Carubv10005032m.g, Carubv10018752m.g
